Organism: Rattus norvegicus (translated from human by orthology)

Regulation collected from pathway and interaction resources:
- Grk2 inhibits [this gene product] [HPRD, HPRD-phos, PhosphoPoint, PhosphoSite, SIGNOR, iPTMnet, phosphoELM; PMID 11040053, 10893226, 16135360, 17322005, 18395423, 19344370, 32444688]
- F6PTD9 activates [this gene product] [CellChatDB, CellTalkDB, EMBRACE, Fantom5, Guide2Pharma, HPMR, Ramilowski2015, SIGNOR, STRING, connectomeDB2020, iTALK, scConnect; PMID 154641439686407, 15464143, 9686407, 97]
- Penk (Proenkephalin-A) activates [this gene product] [CA1, CellChatDB, CellPhoneDB, CellTalkDB, Cui2007, EMBRACE, Fantom5, Guide2Pharma, Ramilowski2015, STRING, Wang, connectomeDB2020, iTALK, scConnect; PMID 9686407, 15082510]
- Prkca acts on [this gene product] [HPRD, HPRD-phos, NetworKIN, PhosphoPoint, PhosphoSite, SIGNOR, iPTMnet, phosphoELM; PMID 11085981, 17570479]
- A6K673 acts on [this gene product] [CellTalkDB, Fantom5, STRING, iTALK; PMID 32196115]
- Gnai2 (Guanine nucleotide-binding protein G(i) subunit alpha-2) acts on [this gene product] [CellTalkDB, Cellinker, EMBRACE, Fantom5, HPRD, Ramilowski2015, connectomeDB2020, iTALK; PMID 1671672]
- Pdyn activates [this gene product] [CellChatDB, CellPhoneDB, CellTalkDB, Fantom5, Guide2Pharma, KEGG, Ramilowski2015, SIGNOR, STRING, connectomeDB2020, iTALK, scConnect; PMID 9686407]
- Prkcd acts on [this gene product] [HPRD, HPRD-phos, PhosphoPoint, PhosphoSite, SIGNOR, iPTMnet, phosphoELM; PMID 11085981]
- Prkce acts on [this gene product] [HPRD, HPRD-phos, PhosphoPoint, PhosphoSite, SIGNOR, iPTMnet, phosphoELM; PMID 11085981]
- Signalling regulators without a cited paper, each acts on [this gene product]: Cdk5 [iPTMnet]; Grk3 [PhosphoSite]; Prkcb, Prkcg [HPRD, phosphoELM]
- Ikzf1 induces transcription of [this gene product] [ExTRI, NTNU.Curated; PMID 11823468, 12431989]
- Mbd2 induces transcription of [this gene product] [ExTRI, NTNU.Curated; PMID 12890683, 15769948]
- A0A0G2JSI8 regulates transcription of [this gene product] [HTRIdb; PMID 20610535]
- Ets1 induces transcription of [this gene product] [ExTRI, NTNU.Curated; PMID 11583993]
- Rela induces transcription of [this gene product] [ExTRI, NTNU.Curated; PMID 17150179]
- Phosphorylation at Thr161 by Cdk5 [PhosphoSite]
- Phosphorylation at Ser344 by Prkca [HPRD, KEA, SIGNOR, phosphoELM; PMID 11085981, 17570479]; Prkce [HPRD, KEA, SIGNOR, phosphoELM; PMID 11085981]; Prkcd [HPRD, KEA, SIGNOR, phosphoELM; PMID 11085981]; Prkcb [HPRD, phosphoELM]; Prkcg [HPRD, phosphoELM]
- Phosphorylation at Thr358 by Grk2 [HPRD, KEA, PhosphoSite, SIGNOR, phosphoELM; PMID 11040053]; Grk2 [SIGNOR; PMID 11040053]
- Phosphorylation at Thr361 by Grk2 [HPRD, KEA, PhosphoSite, phosphoELM; PMID 11040053]; Grk3 [PhosphoSite]
- Phosphorylation at Ser363 by Grk2 [HPRD, KEA, PhosphoSite, SIGNOR, phosphoELM; PMID 11040053]; Grk2 [SIGNOR; PMID 11040053]; Grk3 [PhosphoSite]
- Binding partners, no direction known: A0A8I5ZZ23 [BioGRID, HPRD; PMID 11069979, 21220103]; A6KT36 [HINT, LMPID, Lit-BM-17; PMID 12142540, 15086532, 23441177]; Adrb2 [HPRD, InnateDB, Lit-BM-17; PMID 11278447]; [this gene product] [HINT, InnateDB, Lit-BM-17; PMID 11278447, 31807708, 36638794]

Target: Oprd1
Identifier: P33533
Protein name: Delta-type opioid receptor